One subsystem of Gut microbiome atlas model msp_0576, a genome-scale metabolic model of unclassified Roseburia (metagenomic species pangenome msp_0576): 22 reactions.
The model file names no subsystems; reactions are grouped by the subsystem or pathway that their identifiers have in BiGG, VMH, KEGG or MetaCyc, so a group may be only a fragment of its pathway.

- ATP + Oxaloacetate + H+ => ADP + CO2 + Phosphoenolpyruvate in the cytosol. ATP:oxaloacetate carboxy-lyase (transphosphorylating) (EC 4.1.1.49), no gene assigned.
- ADP + Phosphoenolpyruvate => ATP + Pyruvate in the cytosol. ATP:pyruvate O2-phosphotransferase (EC 2.7.1.40), no gene assigned.
- Pyruvate + TPP + H+ => CO2 + 2-Hydroxyethyl-ThPP in the cytosol. pyruvate:thiamin diphosphate acetaldehydetransferase (EC 1.2.4.1, 2.2.1.6, 4.1.1.1), no gene assigned.
- NADH + Pyruvate + H+ => NAD + L-Lactate in the cytosol. (S)-Lactate:NAD+ oxidoreductase (EC 1.1.1.27), no gene assigned.
- CoA + Pyruvate + 2 Oxidizedferredoxin => CO2 + Acetyl-CoA + 2 H+ + 2 Reducedferredoxin in the cytosol. pyruvate:ferredoxin 2-oxidoreductase (CoA-acetylating) (EC 1.2.7.1), no gene assigned.
- Acetyl-CoA + Dihydrolipoamide <=> CoA + S-Acetyldihydrolipoamide in the cytosol. acetyl-CoA:enzyme N6-(dihydrolipoyl)lysine S-acetyltransferase (EC 2.3.1.12), no gene assigned.
- 2-Phospho-D-glycerate <=> H2O + Phosphoenolpyruvate in the cytosol. 2-Phospho-D-glycerate hydro-lyase (EC 4.2.1.11), no gene assigned.
- NAD + Ethanol <=> NADH + H+ + Acetaldehyde in the cytosol. Ethanol:NAD+ oxidoreductase (EC 1.1.1.1, 1.1.1.71), no gene assigned.
- Glucose-1-phosphate <=> D-glucose-6-phosphate in the cytosol. alpha-D-Glucose 1-phosphate 1,6-phosphomutase (EC 5.4.2.2, 5.4.2.5), no gene assigned.
- D-glucose-6-phosphate <=> beta-D-Glucose 6-phosphate in the cytosol. alpha-D-Glucose 6-phosphate ketol-isomerase (EC 5.1.3.15, 5.3.1.9), no gene assigned.
- beta-D-Glucose 6-phosphate <=> D-fructose-6-phosphate in the cytosol. beta-D-Glucose 6-phosphate ketol-isomerase (EC 5.3.1.9), no gene assigned.
- Glyceraldehyde3-phosphate <=> Glycerone-phosphate in the cytosol. D-Glyceraldehyde-3-phosphate ketol-isomerase (EC 5.3.1.1), no gene assigned.
- NAD + Phosphate + Glyceraldehyde3-phosphate <=> NADH + 1,3-Bisphospho-D-glycerate in the cytosol. D-Glyceraldehyde-3-phosphate:NAD+ oxidoreductase(phosphorylating) (EC 1.2.1.12, 1.2.1.13, 1.2.1.59), no gene assigned.
- ADP + 1,3-Bisphospho-D-glycerate => ATP + H+ + 3-Phosphoglycerate in the cytosol. ATP:3-phospho-D-glycerate 1-phosphotransferase (EC 2.7.2.3), no gene assigned.
- 2-Phospho-D-glycerate <=> 3-Phosphoglycerate in the cytosol. 2-Phospho-D-glycerate 2,3-phosphomutase (EC 5.4.2.1, 5.4.2.4), no gene assigned.
- D-Glucose <=> beta-D-Glucose in the cytosol. alpha-D-Glucose 1-epimerase (EC 5.1.3.3), no gene assigned.
- ATP + beta-D-Glucose => ADP + beta-D-Glucose 6-phosphate in the cytosol. ATP:D-glucose 6-phosphotransferase (EC 2.7.1.1, 2.7.1.2), no gene assigned.
- D-Glucose + H+ + Protein N-pros-phosphohistidine => D-glucose-6-phosphate + Protein histidine in the cytosol. Protein-N(pai)-phosphohistidine:sugar N(pai)-phosphotransferase (EC 2.7.1.69), no gene assigned.
- H+ + Salicin + Protein N-pros-phosphohistidine => Salicin-6P + Protein histidine in the cytosol. Protein-N(pai)-phosphohistidine:sugar N(pai)-phosphotransferase (EC 2.7.1.69), no gene assigned.
- H2O + Salicin-6P => beta-D-Glucose 6-phosphate + Saligenin in the cytosol. Salicin 6-phosphate glucohydrolase (EC 3.2.1.86), no gene assigned.
- H+ + Ursin + Protein N-pros-phosphohistidine => Arbutin-6P + Protein histidine in the cytosol. Protein-N(pai)-phosphohistidine:sugar N(pai)-phosphotransferase (EC 2.7.1.69), no gene assigned.
- H2O + Arbutin-6P => Quinol + beta-D-Glucose 6-phosphate in the cytosol. Arbutin 6-phosphate glucohydrolase (EC 3.2.1.86), no gene assigned.

Subsystem: Glycolysis / Gluconeogenesis